# Ovarian steroidogenesis - Macaca nemestrina (pig-tailed macaque)
KEGG pathway mni04913
Organism: Macaca nemestrina (pig-tailed macaque) (Eukaryotes > Animals > Mammals > Primates)
Genes are placed on KEGG's reference pathway by orthology. The organism may not use every step.
Class: Organismal Systems > Endocrine system

[Interactions and regulation (reference wiring, genes placed by orthology)]
CGA/LHB activates LHCGR.
LHCGR activates 105470577 [GNAS]/105470579 [GNAS].
105470577 [GNAS]/105470579 [GNAS] activates ADCY1 group (ADCY1, ADCY2, ADCY3, ADCY4, ADCY5, ADCY6, ADCY7, ADCY8, ADCY9) and PLA2G4C group (PLA2G4C, PLA2G4A, PLA2G4F, PLA2G4D, PLA2G4E, PLA2G4B).
ADCY1 group activates 3',5'-Cyclic AMP.
3',5'-Cyclic AMP activates PRKACB/PRKACG/PRKACA, PLA2G4C group and ACOT4.
PRKACB/PRKACG/PRKACA indirectly induces expression of STAR, CYP17A1 and HSD3B2 group (HSD3B2, 105479071 [HSD3B], 105479074 [HSD3B], 105479078 [HSD3B], 105479082 [HSD3B]).
INS activates INSR.
IGF1 activates IGF1R.
CGA/FSHB activates FSHR.
FSHR activates 105470577 [GNAS]/105470579 [GNAS].
PRKACB/PRKACG/PRKACA indirectly induces expression of CYP19A1, HSD17B2 group (HSD17B2, 105490778 [AKR1C3], 105490780 [AKR1C3], 105490783 [AKR1C3], 105494391 [AKR1C3], 112428206 [AKR1C3]) and HSD17B1/HSD17B7.

[Genes]
HSD17B1 (105472117): estradiol 17-beta-dehydrogenase 1 isoform X1 [K00044; EC 1.1.1.62]
105479071: LOW QUALITY PROTEIN: 3 beta-hydroxysteroid dehydrogenase/Delta 5-->4-isomerase type 1-like [K00070; EC 1.1.1.145, 5.3.3.1]
105479074: LOW QUALITY PROTEIN: 3 beta-hydroxysteroid dehydrogenase/Delta 5-->4-isomerase type 1-like [K00070; EC 1.1.1.145, 5.3.3.1]
105479078: 3 beta-hydroxysteroid dehydrogenase/Delta 5-->4-isomerase type 1 [K00070; EC 1.1.1.145, 5.3.3.1]
105479082: 3 beta-hydroxysteroid dehydrogenase/Delta 5-->4-isomerase type 1-like [K00070; EC 1.1.1.145, 5.3.3.1]
HSD3B2 (105479084): 3 beta-hydroxysteroid dehydrogenase/Delta 5-->4-isomerase type 2 [K00070; EC 1.1.1.145, 5.3.3.1]
ALOX5 (105486634): arachidonate 5-lipoxygenase [K00461; EC 1.13.11.34]
CYP11A1 (105490949): cholesterol side-chain cleavage enzyme, mitochondrial [K00498; EC 1.14.15.6]
CYP17A1 (105478336): steroid 17-alpha-hydroxylase/17,20 lyase [K00512; EC 1.14.14.19, 1.14.14.32]
ACOT4 (105494284): acyl-coenzyme A thioesterase 4 [K01068; EC 3.1.2.2]
105490778: aldo-keto reductase family 1 member C3 homolog isoform X1 [K04119; EC 1.1.1.51, 1.1.1.188, 1.1.1.213, 1.1.1.357]
105490780: aldo-keto reductase family 1 member C3 homolog [K04119; EC 1.1.1.51, 1.1.1.188, 1.1.1.213, 1.1.1.357]
105490783: aldo-keto reductase family 1 member C2-like isoform X2 [K04119; EC 1.1.1.51, 1.1.1.188, 1.1.1.213, 1.1.1.357]
105494391: aldo-keto reductase family 1 member C2-like [K04119; EC 1.1.1.51, 1.1.1.188, 1.1.1.213, 1.1.1.357]
112428206: dihydrodiol dehydrogenase 3-like [K04119; EC 1.1.1.51, 1.1.1.188, 1.1.1.213, 1.1.1.357]
FSHR (105465008): follicle stimulating hormone receptor [K04247]
LHCGR (105465004): lutropin-choriogonadotropic hormone receptor [K04248]
PRKACB (105482741): cAMP-dependent protein kinase catalytic subunit beta isoform X1 [K04345; EC 2.7.11.11]
PRKACG (105491778): cAMP-dependent protein kinase catalytic subunit gamma [K04345; EC 2.7.11.11]
PRKACA (105498103): cAMP-dependent protein kinase catalytic subunit alpha isoform X1 [K04345; EC 2.7.11.11]
INS (105469786): insulin isoform X1 [K04526]
INSR (105487005): LOW QUALITY PROTEIN: insulin receptor [K04527; EC 2.7.10.1]
105470577: guanine nucleotide-binding protein G(s) subunit alpha isoforms XLas isoform X1 [K04632]
105470579: neuroendocrine secretory protein 55 [K04632]
IGF1R (105479398): insulin-like growth factor 1 receptor isoform X1 [K05087; EC 2.7.10.1]
FSHB (105471480): follitropin subunit beta [K05250]
IGF1 (105493817): insulin-like growth factor I isoform X3 [K05459]
BMP15 (105493948): bone morphogenetic protein 15 [K05498]
CYP1A1 (105490958): cytochrome P450 1A1 [K07408; EC 1.14.14.1]
CYP1B1 (105464862): cytochrome P450 1B1 isoform X1 [K07410; EC 1.14.14.1]
CYP2J2 (105495154): cytochrome P450 2J2 [K07418; EC 1.14.14.1, 1.14.14.73, 1.14.14.74, 1.14.14.75]
CYP19A1 (105490390): aromatase isoform X1 [K07434; EC 1.14.14.14]
ADCY1 (105494232): adenylate cyclase type 1 [K08041; EC 4.6.1.1]
ADCY2 (105489474): adenylate cyclase type 2 [K08042; EC 4.6.1.1]
ADCY3 (105479810): adenylate cyclase type 3 isoform X1 [K08043; EC 4.6.1.1]
ADCY4 (105477872): adenylate cyclase type 4 isoform X1 [K08044; EC 4.6.1.1]
ADCY5 (105470270): adenylate cyclase type 5 [K08045; EC 4.6.1.1]
ADCY6 (105492900): adenylate cyclase type 6 [K08046; EC 4.6.1.1]
ADCY7 (105492251): adenylate cyclase type 7 [K08047; EC 4.6.1.1]
ADCY8 (105492815): adenylate cyclase type 8 isoform X1 [K08048; EC 4.6.1.1]
ADCY9 (105467851): adenylate cyclase type 9 isoform X1 [K08049; EC 4.6.1.1]
LHB (105497225): lutropin subunit beta [K08521]
CGA (105496166): glycoprotein hormones alpha chain [K08522]
PTGS2 (105484600): prostaglandin G/H synthase 2 [K11987; EC 1.14.99.1]
LDLR (105486920): low-density lipoprotein receptor [K12473]
HSD17B2 (105491202): estradiol 17-beta-dehydrogenase 2 [K13368; EC 1.1.1.62, 1.1.1.239]
HSD17B7 (105498235): 3-keto-steroid reductase isoform X1 [K13373; EC 1.1.1.62, 1.1.1.270]
SCARB1 (105493629): scavenger receptor class B member 1 isoform X2 [K13885]
PLA2G4C (105478690): cytosolic phospholipase A2 gamma [K16342; EC 3.1.1.4]
PLA2G4A (105484603): cytosolic phospholipase A2 isoform X1 [K16342; EC 3.1.1.4]
PLA2G4F (105491717): cytosolic phospholipase A2 zeta isoform X1 [K16342; EC 3.1.1.4]
PLA2G4D (105491721): cytosolic phospholipase A2 delta isoform X1 [K16342; EC 3.1.1.4]
PLA2G4E (105491749): cytosolic phospholipase A2 epsilon isoform X1 [K16342; EC 3.1.1.4]
PLA2G4B (105493178): cytosolic phospholipase A2 beta [K16342; EC 3.1.1.4]
BMP6 (105487395): bone morphogenetic protein 6 [K16620]
STAR (105476573): steroidogenic acute regulatory protein, mitochondrial [K16931]
